Methylglyoxal degradation in Mesocricetus auratus

Class: Secondary metabolite metabolism. Proteins placed by automatic annotation (unreviewed entries).

Sub-pathway: (R)-lactate from methylglyoxal
Step 1 of 2: lactoylglutathione lyase (EC 4.4.1.5). Genes: Glo1 (A0A1U7QQ12)
  (R)-S-lactoylglutathione = methylglyoxal + glutathione [RHEA:19069]
